Organism: Amborella trichopoda
Source: MapMan bin assignment (PLAZA 5.0)

Genes assigned to this bin (1):
- ATR0561G067

MapMan bin: Protein biosynthesis > organelle machinery > plastidial ribosome > large ribosomal subunit proteome > component psRPL18
Identifier: 17.7.2.1.16
Parent bin: Protein biosynthesis > organelle machinery > plastidial ribosome > large ribosomal subunit proteome
